Carbohydrate-active enzymes of one genome, by CAZy family (locus or protein name [GenBank protein]).
Glycoside Hydrolases (GH) in 34 proteins; GlycosylTransferases (GT) in 50 proteins; Carbohydrate Esterases (CE) in 12 proteins; Carbohydrate-Binding Modules (CBM) in 4 proteins

GH1
  FMUAM8_28950 [BDT87131.1]
GH3
  FMUAM8_55450 [BDT89781.1]
  FMUAM8_29930 [BDT87229.1]
GH13
  FMUAM8_11470 (GlgE) [BDT85383.1]
  FMUAM8_21020 (TreY) [BDT86338.1]
  FMUAM8_14530 (AglA) [BDT85689.1]
GH15
  FMUAM8_15950 [BDT85831.1]
  FMUAM8_04540 [BDT84690.1]
GH23
  FMUAM8_37470 [BDT87983.1]
GH25
  FMUAM8_56280 [BDT89864.1]
GH57
  FMUAM8_42090 [BDT88445.1]
GH63
  FMUAM8_56210 [BDT89857.1]
GH65
  FMUAM8_30840 [BDT87320.1]
GH76
  FMUAM8_54460 [BDT89682.1]
GH176
  FMUAM8_35820 [BDT87818.1]
GH183
  FMUAM8_54360 [BDT89672.1]
  FMUAM8_57650 [BDT90001.1]
  FMUAM8_55240 [BDT89760.1]
  FMUAM8_55190 [BDT89755.1]
GHnc
  FMUAM8_50840 [BDT89320.1]
  FMUAM8_06390 [BDT84875.1]
  FMUAM8_13820 [BDT85618.1]
  FMUAM8_46860 [BDT88922.1]
  FMUAM8_46330 [BDT88869.1]
  FMUAM8_46320 [BDT88868.1]
  FMUAM8_14810 [BDT85717.1]
  FMUAM8_44110 [BDT88647.1]
  FMUAM8_14090 [BDT85645.1]
  FMUAM8_36390 [BDT87875.1]
  FMUAM8_14800 [BDT85716.1]
  FMUAM8_48280 [BDT89064.1]
GT1
  FMUAM8_18370 [BDT86073.1]
  FMUAM8_39150 [BDT88151.1]
GT2
  FMUAM8_26500 [BDT86886.1]
  FMUAM8_01810 [BDT84417.1]
  FMUAM8_50610 [BDT89297.1]
  FMUAM8_01740 [BDT84410.1]
  FMUAM8_25560 [BDT86792.1]
  FMUAM8_01390 (Glft2) [BDT84375.1]
  FMUAM8_45280 [BDT88764.1]
  FMUAM8_20120 [BDT86248.1]
  FMUAM8_23460 [BDT86582.1]
  FMUAM8_06190 [BDT84855.1]
  FMUAM8_18300 [BDT86066.1]
  FMUAM8_01760 [BDT84412.1]
  FMUAM8_40990 [BDT88335.1]
GT4
  FMUAM8_35810 [BDT87817.1]
  FMUAM8_51310 [BDT89367.1]
  FMUAM8_46390 [BDT88875.1]
  FMUAM8_37930 (PimA) [BDT88029.1]
  FMUAM8_48810 [BDT89117.1]
  FMUAM8_18360 [BDT86072.1]
  FMUAM8_32810 [BDT87517.1]
  FMUAM8_55560 [BDT89792.1]
  FMUAM8_19880 [BDT86224.1]
  FMUAM8_52140 (MshA) [BDT89450.1]
  FMUAM8_42100 [BDT88446.1]
GT9
  FMUAM8_34560 [BDT87692.1]
  FMUAM8_32780 [BDT87514.1]
  FMUAM8_32820 [BDT87518.1]
  FMUAM8_32740 [BDT87510.1]
GT20
  FMUAM8_05570 (OtsA) [BDT84793.1]
GT28
  FMUAM8_20290 (MurG) [BDT86265.1]
GT35
  FMUAM8_11480 [BDT85384.1]
GT39
  FMUAM8_48760 [BDT89112.1]
GT51
  FMUAM8_03250 [BDT84561.1]
  FMUAM8_56520 (Pona1) [BDT89888.1]
  FMUAM8_56610 [BDT89897.1]
GT53
  FMUAM8_01550 [BDT84391.1]
  FMUAM8_20450 [BDT86281.1]
  FMUAM8_01570 [BDT84393.1]
GT81
  FMUAM8_46510 [BDT88887.1]
GT85
  FMUAM8_01590 [BDT84395.1]
GT87
  FMUAM8_05800 (fragment) [BDT84816.1]
  FMUAM8_18020 [BDT86038.1]
  FMUAM8_46810 (PimE) [BDT88917.1]
GT89
  FMUAM8_01420 [BDT84378.1]
GT119
  FMUAM8_00260 (RodA) [BDT84262.1]
  FMUAM8_20280 (FtsW) [BDT86264.1]
GTnc
  FMUAM8_32830 [BDT87519.1]
  FMUAM8_32790 [BDT87515.1]
CE1
  FMUAM8_01470 (Csp1) [BDT84383.1]
  FMUAM8_01430 (FbpB) [BDT84379.1]
  FMUAM8_24380 [BDT86674.1]
  FMUAM8_01460 [BDT84382.1]
  FMUAM8_01450 [BDT84381.1]
  FMUAM8_42810 [BDT88517.1]
CE4
  FMUAM8_52900 [BDT89526.1]
CE5
  FMUAM8_27340 [BDT86970.1]
  FMUAM8_32170 (fragment) [BDT87453.1]
CE9
  FMUAM8_33410 [BDT87577.1]
CE14
  FMUAM8_47830 (McA) (fragment) [BDT89019.1]
  FMUAM8_46760 (MshB) [BDT88912.1]
CBM48+GH13
  FMUAM8_11460 (GlgB) [BDT85382.1]
  FMUAM8_20780 (TreZ) [BDT86314.1]
  FMUAM8_21030 [BDT86339.1]
CBM50+CBM50
  FMUAM8_24790 [BDT86715.1]

The entry described above is Nocardia cyriacigeorgica FMUAM8.